Reactions with no subsystem in unclassified Prevotella (metagenomic species pangenome msp_0320) (part 3 of 3)
Subsystem of Gut microbiome atlas model msp_0320, a genome-scale metabolic model of unclassified Prevotella (metagenomic species pangenome msp_0320). It holds 467 reactions.

reaction | equation | compartment | EC | gene rule | PMID
enoyl-[acyl-carrier-protein] reductase (NADPH) (n-C14:1) | NADPH + H+ + trans-3-cis-7-myristoleoyl-[acyl-carrier protein] => NADP + Tetradecenoyl-ACP | cytosol | 1.3.1.10 | - | -
enoyl-[acyl-carrier-protein] reductase (NADH) (n-C16:1) | NADH + H+ + trans-3-cis-9-palmitoleoyl-[acyl-carrier protein] => NAD + Hexadecenoyl-ACP | cytosol | 1.3.1.9 | - | -
1-hexadec-7-enoyl-sn-glycerol 3-phosphate O-acyltransferase (n-C16:1) | Hexadecenoyl-ACP + 1-hexadec-9-enoyl-sn-glycerol 3-phosphate => ACP + 1,2-dihexadec-9-enoyl-sn-glycerol 3-phosphate | cytosol | 2.3.1.51 | - | -
enoyl-[acyl-carrier-protein] reductase (NADPH) (n-C16:1) | NADPH + H+ + trans-3-cis-9-palmitoleoyl-[acyl-carrier protein] => NADP + Hexadecenoyl-ACP | cytosol | 1.3.1.10 | - | -
enoyl-[acyl-carrier-protein] reductase (NADH) (n-C18:0) | NADH + H+ + trans-octadec-2-enoyl-[acyl-carrier protein] => NAD + Octadecanoyl-ACP | cytosol | 1.3.1.9 | - | -
1-octadecanoyl-sn-glycerol 3-phosphate O-acyltransferase (n-C18:0) | Octadecanoyl-ACP + 1-octadecanoyl-sn-glycerol 3-phosphate => ACP + 1,2-dioctadecanoyl-sn-glycerol 3-phosphate | cytosol | 2.3.1.51 | - | -
enoyl-[acyl-carrier-protein] reductase (NADPH) (n-C18:0) | NADPH + H+ + trans-octadec-2-enoyl-[acyl-carrier protein] => NADP + Octadecanoyl-ACP | cytosol | 1.3.1.10 | - | -
enoyl-[acyl-carrier-protein] reductase (NADH) (n-C18:1) | NADH + H+ + trans-3-cis-11-vacceoyl-[acyl-carrier protein] => NAD + Octadecenoyl-ACP | cytosol | 1.3.1.9 | - | -
enoyl-[acyl-carrier-protein] reductase (NADPH) (n-C18:1) | NADPH + H+ + trans-3-cis-11-vacceoyl-[acyl-carrier protein] => NADP + Octadecenoyl-ACP | cytosol | 1.3.1.10 | - | -
3-hydroxyacyl-CoA dehydratase (3-hydroxyoctadecanoyl-CoA) | H2O + (2E)-Octadecenoyl-CoA => (S)-3-Hydroxyoctadecanoyl-CoA | cytosol | 4.2.1.17 | - | -
fatty-acid-CoA ligase (decanoate transport via vectoral Co-A coupling) | ATP + CoA + H+ + Decanoate => PPi + AMP + Decanoyl-CoA | cytosol | 6.2.1.3 | - | -
fatty-acid-CoA ligase (hexanoate transport via vectoral Co-A coupling) | ATP + CoA + H+ + Hexanoate => PPi + AMP + Hexanoyl-CoA | cytosol | 6.2.1.3 | - | -
fatty-acid-CoA ligase (octanoate transport via vectoral Co-A coupling) | ATP + CoA + H+ + octanoate => PPi + AMP + Octanoyl-CoA | cytosol | 6.2.1.3 | - | -
Glycerophosphodiester phosphodiesterase (Glycerophosphoserine) | H2O + Glycerophosphoserine => L-Serine + Glycerol-3-phosphate | cytosol | 3.1.4.46 | - | -
Lysophospholipase L1 (2-acylglycerophosphotidate, n-C12:0) (periplasm) | H2O + 1-dodecanoyl-sn-glycerol 3-phosphate => H+ + Glycerol-3-phosphate + ddca | cytosol | 3.1.1.5 | - | -
fatty-acid-CoA ligase (dodecanoate transport via vectoral Co-A coupling) | ATP + CoA + H+ + ddca => PPi + AMP + Lauroyl-CoA | cytosol | 6.2.1.3 | - | -
Lysophospholipase L1 (2-acylglycerophosphotidate, n-C14:0) (periplasm) | H2O + 1-tetradecanoyl-sn-glycerol 3-phosphate => H+ + Glycerol-3-phosphate + Myristic acid | cytosol | 3.1.1.5 | - | -
Lysophospholipase L1 (2-acylglycerophosphotidate, n-C14:1) (periplasm) | H2O + 1-tetradec-7-enoyl-sn-glycerol 3-phosphate => H+ + Glycerol-3-phosphate + tetradecenoate | cytosol | 3.1.1.5 | - | -
fatty-acid-CoA ligase (tetradecenoate transport via vectoral Co-A coupling) | ATP + CoA + H+ + tetradecenoate => PPi + AMP + Tetradecenoyl-CoA | cytosol | 6.2.1.3 | - | -
Lysophospholipase L1 (2-acylglycerophosphotidate, n-C16:0) (periplasm) | H2O + 1-hexadecanoyl-sn-glycerol 3-phosphate => H+ + Glycerol-3-phosphate + Palmitate | cytosol | 3.1.1.5 | - | -
Lysophospholipase L1 (2-acylglycerophosphotidate, n-C16:1) (periplasm) | H2O + 1-hexadec-9-enoyl-sn-glycerol 3-phosphate => H+ + Glycerol-3-phosphate + hexadecenoate | cytosol | 3.1.1.5 | - | -
fatty-acid-CoA ligase (hexadecenoate transport via vectoral Co-A coupling) | ATP + CoA + H+ + hexadecenoate => PPi + AMP + Hexadecenoyl-CoA | cytosol | 6.2.1.3 | - | -
Lysophospholipase L1 (2-acylglycerophosphotidate, n-C18:0) (periplasm) | H2O + 1-octadecanoyl-sn-glycerol 3-phosphate => H+ + Glycerol-3-phosphate + ocdca | cytosol | 3.1.1.5 | - | -
fatty-acid-CoA ligase (octadecanoate transport via vectoral Co-A coupling) | ATP + CoA + H+ + ocdca => PPi + AMP + strcoa | cytosol | 6.2.1.3 | - | -
stearoyl-1-acylglycerol-3-phosphate O-acyltransferase | strcoa + 1-octadecanoyl-sn-glycerol 3-phosphate => CoA + 1,2-dioctadecanoyl-sn-glycerol 3-phosphate | cytosol | 2.3.1.51 | - | -
Lysophospholipase L1 (2-acylglycerophosphotidate, n-C18:1) (periplasm) | H2O + 1-octadec-11-enoyl-sn-glycerol 3-phosphate => H+ + Glycerol-3-phosphate + octadecenoate | cytosol | 3.1.1.5 | - | -
fatty-acid-CoA ligase (octadecenoate transport via vectoral Co-A coupling) | ATP + CoA + H+ + octadecenoate => PPi + AMP + Octadecenoyl-CoA | cytosol | 6.2.1.3 | - | -
Lysophospholipase L1 (2-acylglycerophosphoethanolamine, n-C12:0) (periplasm) | H2O + 1-Acyl-sn-glycero-3-phosphoethanolamine dodecanoyl => H+ + Glycerophosphoethanolamine + ddca | cytosol | 3.1.1.5 | - | -
Lysophospholipase L1 (2-acylglycerophosphoethanolamine, n-C14:0) (periplasm) | H2O + 1-Acyl-sn-glycero-3-phosphoethanolamine tetradecanoyl => H+ + Glycerophosphoethanolamine + Myristic acid | cytosol | 3.1.1.5 | - | -
Lysophospholipase L1 (2-acylglycerophosphoethanolamine, n-C14:1) (periplasm) | H2O + 1-Acyl-sn-glycero-3-phosphoethanolamine tetradec-7-enoyl => H+ + Glycerophosphoethanolamine + tetradecenoate | cytosol | 3.1.1.5 | - | -
Lysophospholipase L1 (2-acylglycerophosphoethanolamine, n-C16:0) (periplasm) | H2O + 1-Acyl-sn-glycero-3-phosphoethanolamine hexadecanoyl => H+ + Palmitate + Glycerophosphoethanolamine | cytosol | 3.1.1.5 | - | -
Lysophospholipase L1 (2-acylglycerophosphoethanolamine, n-C16:1) (periplasm) | H2O + 1-Acyl-sn-glycero-3-phosphoethanolamine hexadec-9-enoyl => H+ + Glycerophosphoethanolamine + hexadecenoate | cytosol | 3.1.1.5 | - | -
Lysophospholipase L1 (2-acylglycerophosphoethanolamine, n-C18:0) (periplasm) | H2O + H+ + L-2-Lysophosphatidylethanolamine => Glycerophosphoethanolamine + ocdca | cytosol | 3.1.1.5 | - | -
Lysophospholipase L1 (2-acylglycerophosphoethanolamine, n-C18:1) (periplasm) | H2O + L-2-Lysophosphatidylethanolamine => H+ + Glycerophosphoethanolamine + octadecenoate | cytosol | 3.1.1.5 | - | -
Lysophospholipase L1 (2-acylglycerophosphoglycerol, n-C12:0) (periplasm) | H2O + 1-Acyl-sn-glycero-3-phosphoglycerol dodecanoyl => H+ + ddca + Glycerophosphoglycerol | cytosol | 3.1.1.5 | - | -
Glycerophosphodiester phosphodiesterase (Glycerophosphoglycerol) | H2O + Glycerophosphoglycerol => Glycerol-3-phosphate + Glycerol | cytosol | 3.1.4.46 | - | -
Lysophospholipase L1 (2-acylglycerophosphoglycerol, n-C14:0) (periplasm) | H2O + 1-Acyl-sn-glycero-3-phosphoglycerol tetradecanoyl => H+ + Glycerophosphoglycerol + Myristic acid | cytosol | 3.1.1.5 | - | -
Lysophospholipase L1 (2-acylglycerophosphoglycerol, n-C14:1) (periplasm) | H2O + 1-Acyl-sn-glycero-3-phosphoglycerol tetradec-7-enoyl => H+ + Glycerophosphoglycerol + tetradecenoate | cytosol | 3.1.1.5 | - | -
Lysophospholipase L1 (2-acylglycerophosphoglycerol, n-C16:0) (periplasm) | H2O + 1-Acyl-sn-glycero-3-phosphoglycerol hexadecanoyl => H+ + Palmitate + Glycerophosphoglycerol | cytosol | 3.1.1.5 | - | -
Lysophospholipase L1 (2-acylglycerophosphoglycerol, n-C16:1) (periplasm) | H2O + 1-Acyl-sn-glycero-3-phosphoglycerol hexadec-9-enoyl => H+ + Glycerophosphoglycerol + hexadecenoate | cytosol | 3.1.1.5 | - | -
Lysophospholipase L1 (2-acylglycerophosphoglycerol, n-C18:0) (periplasm) | H2O + 1-Acyl-sn-glycero-3-phosphoglycerol octadecanoyl => H+ + ocdca + Glycerophosphoglycerol | cytosol | 3.1.1.5 | - | -
Lysophospholipase L1 (2-acylglycerophosphoglycerol, n-C18:1) (periplasm) | H2O + 1-Acyl-sn-glycero-3-phosphoglycerol octadec-11-enoyl => H+ + Glycerophosphoglycerol + octadecenoate | cytosol | 3.1.1.5 | - | -
Lysophospholipase L2 (2-acylglycerophosphotidate, n-C12:0) | H2O + 2-dodecanoyl-sn-glycerol 3-phosphate => H+ + Glycerol-3-phosphate + ddca | cytosol | 3.1.1.5 | - | -
Lysophospholipase L2 (2-acylglycerophosphotidate, n-C14:0) | H2O + 2-tetradecanoyl-sn-glycerol 3-phosphate => H+ + Glycerol-3-phosphate + Myristic acid | cytosol | 3.1.1.5 | - | -
Lysophospholipase L2 (2-acylglycerophosphotidate, n-C14:1) | H2O + 2-tetradec-7-enoyl-sn-glycerol 3-phosphate => H+ + Glycerol-3-phosphate + tetradecenoate | cytosol | 3.1.1.5 | - | -
Lysophospholipase L2 (2-acylglycerophosphotidate, n-C16:0) | H2O + 2-hexadecanoyl-sn-glycerol 3-phosphate => H+ + Glycerol-3-phosphate + Palmitate | cytosol | 3.1.1.5 | - | -
Lysophospholipase L2 (2-acylglycerophosphotidate, n-C16:1) | H2O + 2-hexadec-9-enoyl-sn-glycerol 3-phosphate => H+ + Glycerol-3-phosphate + hexadecenoate | cytosol | 3.1.1.5 | - | -
Lysophospholipase L2 (2-acylglycerophosphotidate, n-C18:0) | H2O + 2-octadecanoyl-sn-glycerol 3-phosphate => H+ + Glycerol-3-phosphate + ocdca | cytosol | 3.1.1.5 | - | -
Lysophospholipase L2 (2-acylglycerophosphotidate, n-C18:1) | H2O + 2-octadec-11-enoyl-sn-glycerol 3-phosphate => H+ + Glycerol-3-phosphate + octadecenoate | cytosol | 3.1.1.5 | - | -
Lysophospholipase L2 (2-acylglycerophosphoethanolamine, n-C12:0) | H2O + 2-Acyl-sn-glycero-3-phosphoethanolamine dodecanoyl => H+ + Glycerophosphoethanolamine + ddca | cytosol | 3.1.1.5 | - | -
Lysophospholipase L2 (2-acylglycerophosphoethanolamine, n-C14:0) | H2O + 2-Acyl-sn-glycero-3-phosphoethanolamine tetradecanoyl => H+ + Glycerophosphoethanolamine + Myristic acid | cytosol | 3.1.1.5 | - | -
Lysophospholipase L2 (2-acylglycerophosphoethanolamine, n-C14:1) | H2O + 2-Acyl-sn-glycero-3-phosphoethanolamine tetradec-7-enoyl => H+ + Glycerophosphoethanolamine + tetradecenoate | cytosol | 3.1.1.5 | - | -
Lysophospholipase L2 (2-acylglycerophosphoethanolamine, n-C16:0) | H2O + 2-Acyl-sn-glycero-3-phosphoethanolamine (n-C16:0) => H+ + Palmitate + Glycerophosphoethanolamine | cytosol | 3.1.1.5 | - | -
Lysophospholipase L2 (2-acylglycerophosphoethanolamine, n-C16:1) | H2O + 2-Acyl-sn-glycero-3-phosphoethanolamine hexadec-9-enoyl => H+ + Glycerophosphoethanolamine + hexadecenoate | cytosol | 3.1.1.5 | - | -
Lysophospholipase L2 (2-acylglycerophosphoethanolamine, n-C18:0) | H2O + 2-Acyl-sn-glycero-3-phosphoethanolamine (n-C18:0) => H+ + Glycerophosphoethanolamine + ocdca | cytosol | 3.1.1.5 | - | -
Lysophospholipase L2 (2-acylglycerophosphoethanolamine, n-C18:1) | H2O + 2-Acyl-sn-glycero-3-phosphoethanolamine octadec-11-enoyl => H+ + Glycerophosphoethanolamine + octadecenoate | cytosol | 3.1.1.5 | - | -
Lysophospholipase L2 (2-acylglycerophosphoglycerol, n-C12:0) | H2O + 2-Acyl-sn-glycero-3-phosphoglycerol dodecanoyl => H+ + ddca + Glycerophosphoglycerol | cytosol | 3.1.1.5 | - | -
Lysophospholipase L2 (2-acylglycerophosphoglycerol, n-C14:0) | H2O + 2-Acyl-sn-glycero-3-phosphoglycerol tetradecanoyl => H+ + Glycerophosphoglycerol + Myristic acid | cytosol | 3.1.1.5 | - | -
Lysophospholipase L2 (2-acylglycerophosphoglycerol, n-C14:1) | H2O + 2-Acyl-sn-glycero-3-phosphoglycerol tetradec-7-enoyl => H+ + Glycerophosphoglycerol + tetradecenoate | cytosol | 3.1.1.5 | - | -
Lysophospholipase L2 (2-acylglycerophosphoglycerol, n-C16:0) | H2O + 2-Acyl-sn-glycero-3-phosphoglycerol hexadecanoyl => H+ + Palmitate + Glycerophosphoglycerol | cytosol | 3.1.1.5 | - | -
Lysophospholipase L2 (2-acylglycerophosphoglycerol, n-C16:1) | H2O + 2-Acyl-sn-glycero-3-phosphoglycerol hexadec-9-enoyl => H+ + Glycerophosphoglycerol + hexadecenoate | cytosol | 3.1.1.5 | - | -
Lysophospholipase L2 (2-acylglycerophosphoglycerol, n-C18:0) | H2O + 2-Acyl-sn-glycero-3-phosphoglycerol octadecanoyl => H+ + ocdca + Glycerophosphoglycerol | cytosol | 3.1.1.5 | - | -
Lysophospholipase L2 (2-acylglycerophosphoglycerol, n-C18:1) | H2O + 2-Acyl-sn-glycero-3-phosphoglycerol octadec-11-enoyl => H+ + Glycerophosphoglycerol + octadecenoate | cytosol | 3.1.1.5 | - | -
Lysyl-tRNA synthetase | ATP + L-Lysine + H+ + tRNA(Lys) => PPi + AMP + L-Lysine-tRNA (Lys) | cytosol | 6.1.1.6 | - | -
murein L,D-carboxypeptidase (murein5px4p) (periplasm) | H2O + two disacharide linked murein units, pentapeptide crosslinked tetrapeptide (A2pm->D-ala) (middle of chain) <=> Ala-Ala + two disacharide linked murein units, tripeptide crosslinked tetrapeptide (A2pm->D-ala) (middle of chain) | cytosol | 3.4.17.13 | - | -
murein L,D-carboxypeptidase (murein5p5p) (periplasm) | H2O + two linked disacharide pentapeptide murein units (uncrosslinked, middle of chain) <=> Ala-Ala + two linked disacharide pentapeptide and tripeptide murein units (uncrosslinked, middle of chain) | cytosol | 3.4.17.13 | - | -
murein L,D-carboxypeptidase (murein5px3p) (periplasm) | H2O + two disacharide linked murein units, pentapeptide corsslinked tripeptide (A2pm->A2pm) (middle of chain) <=> Ala-Ala + two disacharide linked murein units, tripeptide crosslinked tripeptide (A2pm->A2pm) (middle of chain) | cytosol | 3.4.17.13 | - | -
5'-nucleotidase (dIMP) | H2O + dIMP => Phosphate + H+ + Deoxyinosine | cytosol | 3.1.3.5 | - | -
Nucleoside triphosphate tripolyhydrolase | H2O + GTP => H+ + Guanosine + Triphosphate | cytosol | 3.1.5.1 | - | -
polyphosphate kinase | ATP + Phosphate + H+ <=> ADP + PPi | cytosol | 2.7.4.1 | - | -
UDP-N-acetyl-D-galactosamine pyrophosphohydrolase (periplasm) | H2O + UDP-N-acetyl-D-galactosamine => UMP + N-Acetyl-D-galactosamine 1-phosphate | cytosol | 3.6.1.45 | - | -
N-acetyl-D-galactosamine 1-phosphatase (periplasm) | H2O + N-Acetyl-D-galactosamine 1-phosphate => Phosphate + H+ + N-Acetyl-D-chondrosamine | cytosol | 3.1.3.10 | - | -
UDP-N-acetyl-D-glucosamine pyrophosphohydrolase (periplasm) | H2O + UDP-N-acetylglucosamine => UMP + N-Acetyl-D-glucosamine1-phosphate | cytosol | 3.6.1.45 | - | -
UDPgalactose pyrophosphohydrolase | H2O + UDP-galactose => UMP + D-Galactose 1-phosphate | cytosol | 3.6.1.45 | - | -
UDP-D-glucuronate pyrophosphohydrolase (periplasm) | H2O + UDPglucuronate => UMP + D-Glucuronate 1-phosphate | cytosol | 3.6.1.45 | - | -
1,4-alpha-glucan branching enzyme | Amylose <=> Glycogen | cytosol | 2.4.1.18 | - | -
cpd00155 phosphorylase | Phosphate + H+ + Glycogen <=> Glucose-1-phosphate + glycogen(n-1) | cytosol | 2.4.1.1 | - | -
glycogen phosphorylase | Phosphate + H+ + branching glycogen <=> Glucose-1-phosphate + glycogen(n-1)branch | cytosol | 2.4.1.1 | - | -
glycogen synthase (ADPGlc) | ADPglucose + glycogen(n-1) <=> ADP + Glycogen | cytosol | 2.4.1.21 | - | -
1,4-alpha-glucan branching enzyme (glycogen -> bglycogen) | Glycogen <=> branching glycogen | cytosol | 2.4.1.18 | - | -
glycogen synthase (UDPGlc) | UDP-glucose + glycogen(n-1) <=> UDP + Glycogen | cytosol | 2.4.1.11 | - | -
glutamate-5-semialdehyde dehydrogenase | NADH + L-Glutamyl 5-phosphate <=> NAD + Phosphate + L-Glutamate5-semialdehyde | cytosol | 1.2.1.41 | - | -
fatty-acid--CoA ligase (n-C26:0), peroxisomal | ATP + CoA + H+ + hexacosanoate => PPi + AMP + Hexacosanoyl-CoA | cytosol | 6.2.1.3 | - | -
fatty-acid--CoA ligase (n-C24:0), peroxisomal | ATP + CoA + H+ + tetracosanoate => PPi + AMP + Lignoceroyl-CoA | cytosol | 6.2.1.3 | - | -
fatty-acid--CoA ligase (octadecynoate) | ATP + CoA + H+ + octadecynoate => PPi + AMP + Octadecynoyl-CoA | cytosol | 6.2.1.3 | - | -
3-hydroxyacyl-CoA dehydratase (3-hydroxyhexacosyl-CoA), peroxisomal | H2O + trans-Hexacos-2-enoyl-CoA <=> (S)-3-Hydroxyhexacosyl-CoA | cytosol | 4.2.1.17 | - | -
NADH dehydrogenase, mitochondrial | NADH + H+ + Ubiquinone-6 => NAD + Ubiquinol-6 | cytosol | 1.6.99.3 | - | -
ATP adenylyltransferase | GDP + GTP <=> Phosphate + H+ + GppppG | cytosol | 2.7.7.53 | - | -
ATP adenylyltransferase | Phosphate + H+ + P1-(5'-adenosyl),P4-(5'-guanosyl) tetraphosphate => ADP + GTP | cytosol | 2.7.7.53 | - | -
4-amino-5-hydroxymethyl-2-methylpyrimidine synthetase | AIR => Phosphate + Glycolaldehyde + Toxopyrimidine | cytosol | - | - | -
dihydroxy-acid dehydratase (2,3-dihydroxy-3-methylpentanoate) | 2,3-Dihydroxy-3-methylvalerate => H2O + (R)-2-Oxo-3-methylpentanoate | cytosol | 4.2.1.9 | - | -
alpha-amylase | Starch <=> Dextrin | cytosol | 3.2.1.1 | - | -
alpha-N-arabinofuranosidase | 2 H2O + Arabinan <=> 3 L-Arabinose | cytosol | 3.2.1.55 | - | -
3-phytase | H2O + Phytate => Phosphate + H+ + Inositol 1,3,4,5,6-pentakisphosphate | cytosol | 3.1.3.8 | - | -
Salicin 6-phosphate glucohydrolase | H2O + Salicin-6P => D-glucose-6-phosphate + Saligenin | cytosol | 3.2.1.86 | - | -
xylan 1,4-beta-xylosidase | H2O + 1,4-beta-D-Xylan <=> Xylose | cytosol | 3.2.1.37 | - | -
fatty-acid--CoA ligase (Iso-C16:1) | ATP + CoA + Fatty acid (Iso-C16:1) => PPi + AMP + Iso-C16:1 CoA | cytosol | 6.2.1.3 | - | -
fatty-acid--CoA ligase (anteiso-C17:1) | ATP + CoA + Fatty acid (Anteiso-C17:1) => PPi + AMP + Anteiso-C17:1 CoA | cytosol | 6.2.1.3 | - | -
fatty-acid--CoA ligase (Iso-C17:1) | ATP + CoA + Fatty acid (Iso-C17:1) => PPi + AMP + Iso-C17:1 CoA | cytosol | 6.2.1.3 | - | -
dCMP deaminase (CMP) | H2O + CMP + H+ => NH3 + UMP | cytosol | 3.5.4.12 | - | -
NAD kinase (GTP) | NAD + GTP => NADP + GDP | cytosol | 2.7.1.23 | - | -
NAD kinase (dGTP) | NAD + dGTP => NADP + dGDP | cytosol | 2.7.1.23 | - | -
NAD kinase (dTTP) | NAD + TTP => NADP + dTDP | cytosol | 2.7.1.23 | - | -
cob(I)alamin adenosyltransferase | H2O + ATP + Cbl <=> Phosphate + PPi + Calomide | cytosol | 2.5.1.17 | - | -
Phosphatidylglycerol phosphate phosphatase (Ecoli) | H2O + Phosphatidylglycerophosphate => Phosphate + H+ + Phospatidylglycerol (Ecoli) | cytosol | 3.1.3.27 | - | -
CDP-glycerol:poly(glycerophosphate) glycerophosphotransferase | 45 CDPglycerol + N-Acetyl-beta-D-mannosaminyl-1,4-N-acetyl-D- glucosaminyldiphosphoundecaprenol => 45 CMP + Prenol-45n teichoic acid | cytosol | 2.7.8.12 | - | -
palmitoyl-1-acylglycerol-3-phosphate O-acyltransferase | Palmitoyl-CoA + 1-hexadecanoyl-sn-glycerol 3-phosphate => CoA + 1,2-dihexadecanoyl-sn-glycerol 3-phosphate | cytosol | 2.3.1.51 | - | -
myristoyl-1-acylglycerol-3-phosphate O-acyltransferase | Myristoyl-CoA + 1-tetradecanoyl-sn-glycerol 3-phosphate => CoA + 1,2-ditetradecanoyl-sn-glycerol 3-phosphate | cytosol | 2.3.1.51 | - | -
isoheptadecanoyl-phosphatidylserine decarboxylase | CO2 + Diisoheptadecanoylphosphatidylethanolamine => 2 H+ + Diisoheptadecanoylphosphatidylserine | cytosol | 4.1.1.65 | - | -
anteisoheptadecanoyl-phosphatidylserine decarboxylase | CO2 + Dianteisoheptadecanoylphosphatidylethanolamine => 2 H+ + Dianteisoheptadecanoylphosphatidylserine | cytosol | 4.1.1.65 | - | -
isotetradecanoyl-phosphatidylserine decarboxylase | CO2 + Diisotetradecanoylphosphatidylethanolamine => 2 H+ + Diisotetradecanoylphosphatidylserine | cytosol | 4.1.1.65 | - | -
isopentadecanoyl-phosphatidylserine decarboxylase | CO2 + Diisopentadecanoylphosphatidylethanolamine => 2 H+ + Diisopentadecanoylphosphatidylserine | cytosol | 4.1.1.65 | - | -
anteisopentadecanoyl-phosphatidylserine decarboxylase | CO2 + Dianteisopentadecanoylphosphatidylethanolamine => 2 H+ + Dianteisopentadecanoylphosphatidylserine | cytosol | 4.1.1.65 | - | -
isohexadecanoyl-phosphatidylserine decarboxylase | CO2 + Diisohexadecanoylphosphatidylethanolamine => 2 H+ + Diisohexadecanoylphosphatidylserine | cytosol | 4.1.1.65 | - | -
isoheptadecanoyl-Diacylglycerol kinase | ATP + 1,2-Diisoheptadecanoyl-sn-glycerol => ADP + 1,2-diisoheptadecanoyl-sn-glycerol 3-phosphate | cytosol | 2.7.1.107 | - | -
anteisoheptadecanoyl-Diacylglycerol kinase | ATP + 1,2-Dianteisoheptadecanoyl-sn-glycerol => ADP + 1,2-dianteisoheptadecanoyl-sn-glycerol 3-phosphate | cytosol | 2.7.1.107 | - | -
isotetradecanoyl-Diacylglycerol kinase | ATP + 1,2-Diisotetradecanoyl-sn-glycerol => ADP + 1,2-diisotetradecanoyl-sn-glycerol 3-phosphate | cytosol | 2.7.1.107 | - | -
isopentadecanoyl-Diacylglycerol kinase | ATP + 1,2-Diisopentadecanoyl-sn-glycerol => ADP + 1,2-diisopentadecanoyl-sn-glycerol 3-phosphate | cytosol | 2.7.1.107 | - | -
anteisopentadecanoyl-Diacylglycerol kinase | ATP + 1,2-Dianteisopentadecanoyl-sn-glycerol => ADP + 1,2-dianteisopentadecanoyl-sn-glycerol 3-phosphate | cytosol | 2.7.1.107 | - | -
isohexadecanoyl-Diacylglycerol kinase | ATP + 1,2-Diisohexadecanoyl-sn-glycerol => ADP + 1,2-diisohexadecanoyl-sn-glycerol 3-phosphate | cytosol | 2.7.1.107 | - | -
palmitoyl-lipoteichoic acid synthesis (n=24), linked, unsubstituted | 24 CDPglycerol + Diglucosyl-1,2 dipalmitoylglycerol => 24 CMP + Palmitoyllipoteichoic acid (n=24), linked, unsubstituted | cytosol | 2.7.8.12 | - | -
myristoyl-lipoteichoic acid synthesis (n=24), linked, unsubstituted | 24 CDPglycerol + Diglucosyl-1,2 dimyristoylglycerol => 24 CMP + Myristoyllipoteichoic acid (n=24), linked, unsubstituted | cytosol | 2.7.8.12 | - | -
stearoyl-lipoteichoic acid synthesis (n=24), linked, unsubstituted | 24 CDPglycerol + Diglucosyl-1,2 distearoylglycerol => 24 CMP + Stearoyllipoteichoic acid (n=24), linked, unsubstituted | cytosol | 2.7.8.12 | - | -
isoheptadecanoyl-lipoteichoic acid synthesis (n=24), linked, unsubstituted | 24 CDPglycerol + Diglucosyl-1,2 diisoheptadecanoylglycerol => 24 CMP + Isoheptadecanoyllipoteichoic acid (n=24), linked, unsubstituted | cytosol | 2.7.8.12 | - | -
anteisoheptadecanoyl-lipoteichoic acid synthesis (n=24), linked, unsubstituted | 24 CDPglycerol + Diglucosyl-1,2 dianteisoheptadecanoylglycerol => 24 CMP + Anteisoheptadecanoyllipoteichoic acid (n=24), linked, unsubstituted | cytosol | 2.7.8.12 | - | -
isotetradecanoyl-lipoteichoic acid synthesis (n=24), linked, unsubstituted | 24 CDPglycerol + Diglucosyl-1,2 diisotetradecanoylglycerol => 24 CMP + Isotetradecanoyllipoteichoic acid (n=24), linked, unsubstituted | cytosol | 2.7.8.12 | - | -
isopentadecanoyl-lipoteichoic acid synthesis (n=24), linked, unsubstituted | 24 CDPglycerol + Diglucosyl-1,2 diisopentadecanoylglycerol => 24 CMP + Isopentadecanoyllipoteichoic acid (n=24), linked, unsubstituted | cytosol | 2.7.8.12 | - | -
anteisopentadecanoyl-lipoteichoic acid synthesis (n=24), linked, unsubstituted | 24 CDPglycerol + Diglucosyl-1,2 dianteisopentadecanoylglycerol => 24 CMP + Anteisopentadecanoyllipoteichoic acid (n=24), linked, unsubstituted | cytosol | 2.7.8.12 | - | -
isohexadecanoyl-lipoteichoic acid synthesis (n=24), linked, unsubstituted | 24 CDPglycerol + Diglucosyl-1,2 diisohexadecanoylglycerol => 24 CMP + Isohexadecanoyllipoteichoic acid (n=24), linked, unsubstituted | cytosol | 2.7.8.12 | - | -
fatty-acid--CoA ligase (Iso-C14:0) | ATP + CoA + H+ + fa1 => PPi + AMP + Iso-C14:0 CoA | cytosol | 6.2.1.3 | - | -
fatty-acid--CoA ligase (anteiso-C15:0) | ATP + CoA + H+ + fa4 => PPi + AMP + Anteiso-C15:0 CoA | cytosol | 6.2.1.3 | - | -
fatty-acid--CoA ligase (Iso-C15:0) | ATP + CoA + H+ + fa3 => PPi + AMP + Iso-C15:0 CoA | cytosol | 6.2.1.3 | - | -
fatty-acid--CoA ligase (Iso-C16:0) | ATP + CoA + H+ + fa6 => PPi + AMP + Iso-C16:0 CoA | cytosol | 6.2.1.3 | - | -
fatty-acid--CoA ligase (anteiso-C17:0) | ATP + CoA + H+ + fa12 => PPi + AMP + Anteiso-C17:0 CoA | cytosol | 6.2.1.3 | - | -
fatty-acid--CoA ligase (Iso-C17:0) | ATP + CoA + H+ + fa11 => PPi + AMP + Iso-C17:0 CoA | cytosol | 6.2.1.3 | - | -
S-Adenosyl-L-methionine:tRNA (guanine-N1-)-methyltransferase | S-Adenosyl-L-methionine + tRNA guanine => S-Adenosyl-homocysteine + H+ + tRNA containing N1-methylguanine | cytosol | 2.1.1.31 | - | -
S-Adenosyl-L-methionine:tRNA (guanine-N7-)-methyltransferase | S-Adenosyl-L-methionine + tRNA guanine => S-Adenosyl-homocysteine + tRNA containing N7-methylguanine | cytosol | 2.1.1.33 | - | -
S-Adenosyl-L-methionine:tRNA (guanosine-2'-O-)-methyltransferase | S-Adenosyl-L-methionine + tRNA guanine => S-Adenosyl-homocysteine + H+ + tRNA containing 2'-O-methylguanosine | cytosol | 2.1.1.34 | - | -
rxn11599 | H2O + Penicillin G => H+ + Benzylpenicilloic acid | cytosol | 3.5.2.6 | - | -
4-(phosphonooxy)threonine:NAD oxidoreductase | NAD + 4-(Phosphonooxy)-threonine <=> NADH + CO2 + 3-Amino-2-oxopropyl phosphate | cytosol | 1.1.1.262 | - | -
ferrochelatase | Fe2+ + Protoporphyrin <=> Heme + 2 H+ | cytosol | - | - | -
adenine phosphoribosyltransferase | PPi + AICAR <=> PRPP + C04051 | cytosol | 2.4.2.7 | - | -
3-Hydroxybutyryl-CoA-hydratase | H2O + Crotonyl-CoA <=> 3-Hydroxybutyryl-CoA | cytosol | - | - | -
3-Hydroxybutyryl-CoA-reductase | NAD + 3-Hydroxybutyryl-CoA <=> NADH + H+ + Acetoacetyl-CoA | cytosol | - | - | -
ferredoxin-NADP reductase | NADP + H+ + ferrodoxin (reduced form 4:2) <=> NADPH + ferrodoxin (oxidized form 4:2) | cytosol | 1.18.1.2 | - | -
NADH dehydrogenase (methylmenaquinone7 & no proton) | NADH + H+ + methylmenaquinone 7 => NAD + methymenaquinol 7 | cytosol | 1.6.99.3 | - | -
proline oxidase | L-Proline + Ubiquinone-8 => H+ + 1-Pyrroline-5-carboxylate + Ubiquinol-8 | cytosol | 1.5.1.2 | - | -
Spermidine dehydrogenase | 4-Aminobutanal + 1,3-Propanediamine + FADH2 => H2O + FAD + Spermidine | cytosol | - | - | -
Peptidoglycan subunit synthesis | 2 Undecaprenyl-diphospho-N-acetylmuramoyl--N-acetylglucosamine-L-ala-D-glu-meso-2-6-diaminopimeloyl-D-ala-D-ala => 2 H+ + 2 Bactoprenyl diphosphate + two linked disacharide pentapeptide murein units (uncrosslinked, middle of chain) | cytosol | - | - | -
ATP:N-acetyl-D-hexosamine 1-phosphotransferase | ATP + N-Acetyl-D-hexosamine <=> ADP + N-Acetyl-alpha-D-hexosamine 1-phosphate | cytosol | 2.7.1.162 | - | -
[enzyme]-S-sulfanylcysteine:tRNA-uridine sulfurtransferase(ATP-hydrolysing) | ATP + tRNA uridine + C15812 <=> PPi + AMP + C15811 + tRNA containing s2U | cytosol | 2.8.1.4 | - | -
ATP:[protein]-L-tyrosine O-phosphotransferase (receptor-type) | ATP + Protein tyrosine => ADP + Protein tyrosine phosphate | cytosol | 2.7.10.1, 2.7.10.2, 2.7.12.1, 2.7.12.2 | - | -
Protein-tyrosine-phosphate phosphohydrolase | H2O + Protein tyrosine phosphate => Phosphate + H+ + Protein tyrosine | cytosol | 3.1.3.48 | - | -